Polyketide sugar unit biosynthesis - Sinorhizobium sp. CCBAU 05631
KEGG pathway sino00523
Organism: Sinorhizobium sp. CCBAU 05631 (Prokaryotes > Bacteria > Alphaproteobacteria > Sinorhizobium)
Derived from the reference map by orthology, which does not show that the pathway is active here.
Class: Metabolism > Metabolism of terpenoids and polyketides

## Reactions
  dTDP-4-oxo-6-deoxy-D-glucose <=> dTDP-4-dehydro-beta-L-rhamnose (R06514, EC 5.1.3.13). Catalysed by dTDP-4-dehydrorhamnose 3,5-epimerase: SS05631_c25450.
  dTDP-6-deoxy-beta-L-talose <=> dTDP-L-rhamnose (R10279, EC 5.1.3.25). Catalysed by dTDP-L-rhamnose 4-epimerase: SS05631_c31270.
